Cofactor and Prosthetic Group Biosynthesis in Pseudorhodobacter aquimaris KCTC 23043
Subsystem of EMBL GEMs Pseudorhodobacter aquimaris KCTC 23043, a genome-scale metabolic model of Pseudorhodobacter aquimaris KCTC 23043. It holds 130 reactions and 111 genes.
The model file names no subsystems; reactions are grouped by the subsystem or pathway that their identifiers have in BiGG, VMH, KEGG or MetaCyc, so a group may be only a fragment of its pathway.

- L-Aspartate + Ubiquinone-8 -> H+ + Iminoaspartate + Ubiquinol-8 in the cytosol. L-aspartate oxidase, no gene assigned.
- Dihydroxyacetone phosphate + Iminoaspartate -> 2 H2O + Phosphate + Quinolinate in the cytosol. Quinolinate synthase (EC 2.5.1.72), no gene assigned.
- 2 H+ + 5-Phospho-alpha-D-ribose 1-diphosphate + Quinolinate -> CO2 + Nicotinate D-ribonucleotide + Diphosphate in the cytosol. Nicotinate-nucleotide diphosphorylase (carboxylating) (EC 2.4.2.19), no gene assigned.
- Dethiobiotin + 2 Sulfur <-> Biotin + Hydrogen sulfide in the cytosol. Biotin synthase (EC 2.8.1.6), no gene assigned.
- GTP + H2O -> Cyclic pyranopterin monophosphate + Diphosphate in the cytosol. Cyclic pyranopterin monophosphate synthase (EC 4.1.99.18), encoded by WP_050526349.1 and WP_050528700.1.
- Cyclic pyranopterin monophosphate + Cu2+ + 2 MoaD Protein with thiocarboxylate -> 5 H+ + 2 MoaD Protein with carboxylate + Molybdopterin in the cytosol. Molybdopterin synthase, encoded by WP_050525937.1 and WP_050525938.1.
- ATP + H+ + MoaD Protein with carboxylate -> MoaD Protein with bound AMP + Diphosphate in the cytosol. Molybdopterin synthase sulfurylase, no gene assigned.
- IscS with bound sulfur + MoaD Protein with bound AMP + NADH -> AMP + IscS sulfur acceptor protein + MoaD Protein with thiocarboxylate + NAD+ in the cytosol. MoaD sulfuration (nadh, assumed), no gene assigned.
- L-Cysteine + IscS sulfur acceptor protein -> L-Alanine + IscS with bound sulfur in the cytosol. ISC Cysteine desulfuration, encoded by WP_050525488.1.
- L-Alanine + Pyridoxal 5'-phosphate -> Pyridoxamine 5'-phosphate + Pyruvate in the cytosol. Alanine transaminase, encoded by WP_050526725.1.
- H2O + Pyridoxamine 5'-phosphate -> Phosphate + Pyridoxamine in the cytosol. Hypothetical enyme (EC 3.1.3.74), encoded by WP_050527297.1.
- H2O + O2 + Pyridoxamine 5'-phosphate -> Hydrogen peroxide + Ammonium + Pyridoxal 5'-phosphate in the cytosol. Pyridoxamine 5'-phosphate oxidase (EC 1.4.3.5), encoded by WP_050526339.1.
- D-Alanine + Pyridoxal 5'-phosphate -> Pyridoxamine 5'-phosphate + Pyruvate in the cytosol. D-alanine transaminase, encoded by WP_050526725.1.
- H2O + Pyridoxal 5'-phosphate -> Phosphate + Pyridoxal in the cytosol. Pyridoxal 5-phosphate phosphatase (EC 3.1.3.74), encoded by WP_050527297.1.
- ATP + Pyridoxal -> ADP + H+ + Pyridoxal 5'-phosphate in the cytosol. Pyridoxal kinase (EC 2.7.1.35), no gene assigned.
- ATP + H+ + Molybdopterin -> Adenylated molybdopterin + Diphosphate in the cytosol. Molybdopterin adenylyltransferase (EC 2.7.7.75), encoded by WP_050528107.1.
- Molybdenum cofactor + Adenylated molybdopterin -> AMP + Bis-molybdenum cofactor + Cu2+ in the cytosol. Bis-molybdenum cofactor synthase, encoded by WP_050526350.1.
- Bis-molybdenum cofactor + GTP + H+ -> Bis-molybdopterin mono-guanine dinucleotide + Diphosphate in the cytosol. Bis-molybdopterin guanine dinucleotide synthase (single GDP), encoded by WP_050526141.1.
- Bis-molybdopterin mono-guanine dinucleotide + GTP + H+ -> Bis-molybdopterin guanine dinucleotide + Diphosphate in the cytosol. Bis-molybdopterin guanine dinucleotide synthase, encoded by WP_050526141.1.
- 2 H+ + Molybdate + Adenylated molybdopterin -> AMP + Cu2+ + H2O + Molybdenum cofactor in the cytosol. Molybdenum cofactor synthase, encoded by WP_050526350.1.
- D-Ribulose 5-phosphate -> 3,4-dihydroxy-2-butanone 4-phosphate + Formate + H+ in the cytosol. 3,4-Dihydroxy-2-butanone-4-phosphate synthase (EC 4.1.99.12), encoded by WP_050526632.1 or WP_050526966.1.
- 4-(1-D-Ribitylamino)-5-aminouracil + 3,4-dihydroxy-2-butanone 4-phosphate -> 6,7-Dimethyl-8-(1-D-ribityl)lumazine + 2 H2O + Phosphate in the cytosol. Riboflavin synthase (EC 2.5.1.78), encoded by WP_050526946.1 or (WP_050526718.1 and WP_050526946.1).
- 2 6,7-Dimethyl-8-(1-D-ribityl)lumazine -> 4-(1-D-Ribitylamino)-5-aminouracil + Riboflavin in the cytosol. Riboflavin synthase (EC 2.5.1.9), encoded by WP_050526633.1 or WP_050526718.1 or (WP_050526718.1 and WP_050526946.1).
- ATP + Riboflavin -> ADP + FMN + H+ in the cytosol. Riboflavin kinase (EC 2.7.1.26), encoded by WP_050528018.1.
- ATP + FMN + H+ -> FAD + Diphosphate in the cytosol. FMN adenylyltransferase (EC 2.7.7.2), no gene assigned.
- FMN + H+ + NADH -> Reduced FMN + NAD+ in the cytosol. FMN reductase (EC 1.5.1.42), encoded by WP_050525846.1.
- H+ + O-Succinylbenzoyl-CoA -> 1,4-dihydroxy-2-napthoyl-CoA + H2O in the cytosol. 1,4-dihydroxy-2-napthoyl-CoA synthase, no gene assigned.
- 1,4-dihydroxy-2-napthoyl-CoA + H2O -> CoA + 1,4-Dihydroxy-2-naphthoate + H+ in the cytosol. 1,4-dihydroxy-2-napthoyl-CoA thioesterase, encoded by WP_050528487.1.
- 1,4-Dihydroxy-2-naphthoate + All-trans-Octaprenyl diphosphate -> 2-Demethylmenaquinone 8 + CO2 + H+ + Diphosphate in the cytosol. 1,4-dihydroxy-2-naphthoate octaprenyltransferase, no gene assigned.
- 2-Demethylmenaquinone 8 + S-Adenosyl-L-methionine -> S-Adenosyl-L-homocysteine + H+ + Menaquinone 8 in the cytosol. S-adenosylmethione:2-demethylmenaquinone methyltransferase, encoded by WP_050526120.1 or WP_050526194.1.
- ATP + 1-deoxy-D-xylulose -> ADP + 1-deoxy-D-xylulose 5-phosphate + H+ in the cytosol. 1-Deoxy-D-xylulose kinase (EC 2.7.1), encoded by WP_050526876.1.
- 1-deoxy-D-xylulose 5-phosphate + H+ + NADPH -> 2-C-methyl-D-erythritol 4-phosphate + NADP+ in the cytosol. 1-deoxy-D-xylulose reductoisomerase (EC 1.1.1.267), encoded by WP_050528209.1.
- 2-C-methyl-D-erythritol 4-phosphate + CTP + H+ -> 4-(cytidine 5'-diphospho)-2-C-methyl-D-erythritol + Diphosphate in the cytosol. 2-C-methyl-D-erythritol 4-phosphate cytidylyltransferase (EC 2.7.7.60), encoded by WP_050526451.1 or WP_050527051.1.
- 4-(cytidine 5'-diphospho)-2-C-methyl-D-erythritol + ATP -> 2-phospho-4-(cytidine 5'-diphospho)-2-C-methyl-D-erythritol + ADP + H+ in the cytosol. 4-(cytidine 5'-diphospho)-2-C-methyl-D-erythritol kinase (EC 2.7.1.148), encoded by WP_050528060.1.
- 2-phospho-4-(cytidine 5'-diphospho)-2-C-methyl-D-erythritol -> 2-C-methyl-D-erythritol 2,4-cyclodiphosphate + CMP in the cytosol. 2-C-methyl-D-erythritol 2,4-cyclodiphosphate synthase (EC 4.6.1.12), encoded by WP_050526324.1.
- 2-C-methyl-D-erythritol 2,4-cyclodiphosphate + NADH -> 1-hydroxy-2-methyl-2-(E)-butenyl 4-diphosphate + H2O + NAD+ in the cytosol. 2C-methyl-D-erythritol 2,4 cyclodiphosphate dehydratase, encoded by WP_050527325.1.
- H+ + 1-hydroxy-2-methyl-2-(E)-butenyl 4-diphosphate + NADH -> Dimethylallyl diphosphate + H2O + NAD+ in the cytosol. 1-hydroxy-2-methyl-2-(E)-butenyl 4-diphosphate reductase (dmpp) (EC 1.17.1.2), encoded by WP_050525600.1 or WP_083445076.1.
- Dimethylallyl diphosphate + Isopentenyl diphosphate -> Geranyl diphosphate + Diphosphate in the cytosol. Dimethylallyltranstransferase (EC 2.5.1.1), encoded by WP_050526916.1 or WP_050528059.1.
- Geranyl diphosphate + Isopentenyl diphosphate -> Farnesyl diphosphate + Diphosphate in the cytosol. Geranyltranstransferase (EC 2.5.1.10), encoded by WP_050526916.1 or WP_050528059.1.
- Farnesyl diphosphate + H2O + Protoheme -> Heme O + Diphosphate in the cytosol. Heme O synthase (EC 2.5.1.-), encoded by WP_050526637.1.
- Farnesyl diphosphate + 5 Isopentenyl diphosphate -> All-trans-Octaprenyl diphosphate + 5 Diphosphate in the cytosol. Octaprenyl pyrophosphate synthase (EC 2.5.1.90), encoded by WP_050528059.1.
- 4-Hydroxybenzoate + All-trans-Octaprenyl diphosphate -> 3-Octaprenyl-4-hydroxybenzoate + Diphosphate in the cytosol. Hydroxybenzoate octaprenyltransferase (EC 2.5.1.39), encoded by WP_050528127.1.
- 3-Octaprenyl-4-hydroxybenzoate + H+ -> 2-Octaprenylphenol + CO2 in the cytosol. Octaprenyl-hydroxybenzoate decarboxylase (EC 4.1.1.98), encoded by WP_050526068.1 or WP_050526096.1 or (WP_050526068.1 and WP_050526096.1).
- 2-Octaprenylphenol + 0.5 O2 -> 2-Octaprenyl-6-hydroxyphenol in the cytosol. 2-Octaprenylphenol hydroxylase, encoded by WP_050526121.1.
- Farnesyl diphosphate + 8 Isopentenyl diphosphate -> 8 Diphosphate + Undecaprenyl diphosphate in the cytosol. Undecaprenyl diphosphate synthase (EC 2.5.1, 2.5.1.31, 2.5.1.), encoded by WP_083445093.1.
- Isopentenyl diphosphate <-> Dimethylallyl diphosphate in the cytosol. Isopentenyl-diphosphate D-isomerase (EC 5.3.3.2), encoded by WP_050528684.1.
- H+ + 1-hydroxy-2-methyl-2-(E)-butenyl 4-diphosphate + NADH -> H2O + Isopentenyl diphosphate + NAD+ in the cytosol. 1-hydroxy-2-methyl-2-(E)-butenyl 4-diphosphate reductase (ipdp) (EC 1.17.1.2), encoded by WP_050525600.1 or WP_083445076.1.
- 1-deoxy-D-xylulose 5-phosphate + NAD+ + O-Phospho-4-hydroxy-L-threonine -> CO2 + H+ + 2 H2O + NADH + Pyridoxine 5'-phosphate + Phosphate in the cytosol. Pyridoxine 5'-phosphate synthase, encoded by WP_050525605.1 and WP_050527728.1.
- O2 + Pyridoxine 5'-phosphate -> Hydrogen peroxide + Pyridoxal 5'-phosphate in the cytosol. Pyridoxine 5'-phosphate oxidase (EC 1.4.3.5), encoded by WP_050526339.1.
- H2O + Pyridoxine 5'-phosphate -> Phosphate + Pyridoxine in the cytosol. Pyridoxine 5-phosphate phosphatase (EC 3.1.3.74), encoded by WP_050527297.1.
- D-Erythrose 4-phosphate + H2O + NAD+ <-> 4-Phospho-D-erythronate + 2 H+ + NADH in the cytosol. Erythrose 4-phosphate dehydrogenase (EC 1.2.1.72), encoded by WP_050527346.1.
- 4-Phospho-D-erythronate + NAD+ <-> H+ + NADH + 2-Oxo-3-hydroxy-4-phosphobutanoate in the cytosol. Erythronate 4-phosphate (4per) dehydrogenase (EC 1.1.1.290), encoded by WP_050525883.1.
- L-Glutamate + 2-Oxo-3-hydroxy-4-phosphobutanoate <-> 2-Oxoglutarate + O-Phospho-4-hydroxy-L-threonine in the cytosol. O-Phospho-4-hydroxy-L-threonine:2-oxoglutarate aminotransferase (EC 2.6.1.52), no gene assigned.
- H2O + O-Phospho-4-hydroxy-L-threonine -> 4-Hydroxy-L-threonine + Phosphate in the cytosol. 4-Hydroxy-L-threonine synthase (EC 4.2.3.1), encoded by WP_050526642.1.
- 4-Hydroxy-L-threonine + ATP -> ADP + H+ + O-Phospho-4-hydroxy-L-threonine in the cytosol. 4-Hydroxy-L-threonine kinase (EC 2.7.1), no gene assigned.
- ATP + GDP -> AMP + H+ + Guanosine 3',5'-bis(diphosphate) in the cytosol. GDP diphosphokinase (EC 2.7.6.5), encoded by WP_050525603.1.
- H2O + Guanosine 3',5'-bis(diphosphate) -> GDP + Diphosphate in the cytosol. Guanosine-3',5'-bis(diphosphate) 3'-diphosphatase (EC 3.1.7.2), encoded by WP_050525603.1.
- ATP + L-Cysteine + L-Glutamate -> ADP + Gamma-L-Glutamyl-L-cysteine + H+ + Phosphate in the cytosol. Gamma-glutamylcysteine synthetase (EC 6.3.2.2), no gene assigned.
- ATP + Gamma-L-Glutamyl-L-cysteine + Glycine -> ADP + Reduced glutathione + H+ + Phosphate in the cytosol. Glutathione synthetase (EC 6.3.2.3), encoded by WP_050526216.1.
- Formaldehyde + Reduced glutathione <-> Hydroxymethylglutathione in the cytosol. Formaldehyde glutathione ligase (spontaneous) (EC 4.4.1.22), spontaneous (no gene).
- Hydroxymethylglutathione + NAD+ <-> S-Formylglutathione + H+ + NADH in the cytosol. Formaldehyde dehydrogenase (EC 1.1.1, 1.1.1.284), encoded by WP_050525628.1.
- S-Formylglutathione + H2O -> Formate + Reduced glutathione + H+ in the cytosol. S-Formylglutathione hydralase (EC 3.1.2.12), encoded by WP_050528250.1.
- Oxidized glutathione + H+ + NADPH <-> 2 Reduced glutathione + NADP+ in the cytosol. Glutathione oxidoreductase (EC 1.8.1.7), encoded by WP_050528537.1.
- Reduced glutathione + H2O -> Cys-Gly + L-Glutamate in the periplasm. Glutathione hydralase (periplasmic) (EC 3.4.19, 3.4.19.13), encoded by WP_050528640.1.
- GTP + H2O -> 2-Amino-4-hydroxy-6-(erythro-1,2,3-trihydroxypropyl)dihydropteridine triphosphate + Formate + H+ in the cytosol. GTP cyclohydrolase I (EC 3.5.4.16), encoded by WP_050527286.1.
- 2-Amino-4-hydroxy-6-(erythro-1,2,3-trihydroxypropyl)dihydropteridine triphosphate + H2O -> Dihydroneopterin monophosphate + H+ + Diphosphate in the cytosol. Dihydroneopterin triphosphate pyrophosphatase (EC 3.6.1.67), encoded by WP_050525361.1 or WP_050525825.1 or WP_050527058.1 or WP_050527497.1 or WP_050527914.1 or WP_050527967.1.
- Dihydroneopterin monophosphate + H2O -> Dihydroneopterin + Phosphate in the cytosol. Dihydroneopterin monophosphate dephosphorylase (EC 3.6.1.-), encoded by WP_050525361.1 or WP_050525825.1 or WP_050527497.1 or WP_050527914.1.
- Dihydroneopterin <-> 6-hydroxymethyl dihydropterin + Glycolaldehyde in the cytosol. Dihydroneopterin aldolase reversible (EC 4.1.2.25), encoded by WP_050528476.1.
- 6-hydroxymethyl dihydropterin + ATP -> 6-hydroxymethyl-dihydropterin pyrophosphate + AMP + H+ in the cytosol. 6-hydroxymethyl-dihydropterin pyrophosphokinase (EC 2.7.6.3), encoded by WP_050525638.1.
- 4-Aminobenzoate + 6-hydroxymethyl-dihydropterin pyrophosphate -> Dihydropteroate + Diphosphate in the cytosol. Dihydropteroate synthase (EC 2.5.1.15), encoded by WP_050528242.1.
- ATP + Dihydropteroate + L-Glutamate -> ADP + 7,8-Dihydrofolate + H+ + Phosphate in the cytosol. Dihydrofolate synthase (EC 6.3.2.17), encoded by WP_050525370.1 or WP_050528242.1.
- 7,8-Dihydrofolate + H+ + NADPH <-> NADP+ + 5,6,7,8-Tetrahydrofolate in the cytosol. Dihydrofolate reductase (EC 1.5.1.3), encoded by WP_050527979.1.
- GTP + 3 H2O -> 2,5-Diamino-6-(ribosylamino)-4-(3H)-pyrimidinone 5'-phosphate + Formate + 2 H+ + Diphosphate in the cytosol. GTP cyclohydrolase II (25drapp) (EC 3.5.4.25), encoded by WP_050526632.1 or WP_050526966.1.
- 2,5-Diamino-6-(ribosylamino)-4-(3H)-pyrimidinone 5'-phosphate + H+ + H2O -> 5-Amino-6-(5'-phosphoribosylamino)uracil + Ammonium in the cytosol. Diaminohydroxyphosphoribosylaminopryrimidine deaminase (25drapp) (EC 3.5.4.26), encoded by WP_050527356.1.
- 5-Amino-6-(5'-phosphoribosylamino)uracil + H+ + NADPH -> 5-Amino-6-(5'-phosphoribitylamino)uracil + NADP+ in the cytosol. 5-amino-6-(5-phosphoribosylamino)uracil reductase (EC 1.1.1.193), encoded by WP_050527356.1.
- 5-Amino-6-(5'-phosphoribitylamino)uracil + H2O -> 4-(1-D-Ribitylamino)-5-aminouracil + Phosphate in the cytosol. Pyrimidine phosphatase (EC 3.1.3.-), no gene assigned.
- ATP + GTP -> AMP + Guanosine 3'-diphosphate 5'-triphosphate + H+ in the cytosol. GTP diphosphokinase (EC 2.7.6.5), encoded by WP_050525603.1.
- Guanosine 3'-diphosphate 5'-triphosphate + H2O -> GTP + Diphosphate in the cytosol. Guanosine 3'-diphosphate 5'-triphosphate 3'-diphosphatase (EC 3.1.7.2), encoded by WP_050525603.1.
- 4-Methyl-5-(2-hydroxyethyl)-thiazole + ATP -> 4-Methyl-5-(2-phosphoethyl)-thiazole + ADP + H+ in the cytosol. Hydroxyethylthiazole kinase (EC 2.7.1.50), no gene assigned.
- 2-Methyl-4-amino-5-hydroxymethylpyrimidine diphosphate + 4-Methyl-5-(2-phosphoethyl)-thiazole + H+ -> Diphosphate + Thiamin monophosphate in the cytosol. Thiamine-phosphate diphosphorylase (EC 2.5.1.3), encoded by WP_050525404.1 or WP_050527575.1.
- ATP + Thiamin monophosphate -> ADP + Thiamine diphosphate in the cytosol. Thiamine-phosphate kinase (EC 2.7.4.16), no gene assigned.
- 2 H2O + Thiamine diphosphate -> H+ + 2 Phosphate + Thiamin in the cytosol. Acidphosphatase (EC 3.1.3.2), no gene assigned.
- 4-Amino-5-hydroxymethyl-2-methylpyrimidine + ATP -> 4-Amino-2-methyl-5-phosphomethylpyrimidine + ADP + H+ in the cytosol. Hydroxymethylpyrimidine kinase (ATP) (EC 2.7.1.49), encoded by WP_050525404.1 or WP_050527579.1.
- 4-Amino-2-methyl-5-phosphomethylpyrimidine + ATP -> 2-Methyl-4-amino-5-hydroxymethylpyrimidine diphosphate + ADP in the cytosol. Phosphomethylpyrimidine kinase (EC 2.7.4.7), encoded by WP_050525404.1 or WP_050527579.1.
- Chorismate <-> Isochorismate in the cytosol. Isochorismate synthase (EC 5.4.4.2), no gene assigned.
- H2O + Isochorismate -> 2,3-Dihydro-2,3-dihydroxybenzoate + Pyruvate in the cytosol. Isochorismatase (EC 3.3.2.1), no gene assigned.
- 2,3-Dihydro-2,3-dihydroxybenzoate + NAD+ <-> 2,3-Dihydroxybenzoate + H+ + NADH in the cytosol. 2,3-dihydro-2,3-dihydroxybenzoate dehydrogenase (EC 1.3.1.28), encoded by WP_050527024.1.
- 2,3-Dihydroxybenzoate + ATP + H+ -> (2,3-Dihydroxybenzoyl)adenylate + Diphosphate in the cytosol. 2,3-dihydroxybenzoate adenylate synthase (EC 2.7.7.58), no gene assigned.
- 3 (2,3-Dihydroxybenzoyl)adenylate + 3 L-seryl-AMP -> 6 AMP + Enterochelin + 9 H+ in the cytosol. Enterochelin synthase, encoded by WP_050526997.1 or WP_050527544.1.
- H+ + Octanoyl-ACP (n-C8:0ACP) -> Acyl carrier protein + Octanoate (protein bound) in the cytosol. Lipoyl(octanoyl) transferase, encoded by WP_083445042.1.
- [4Fe-4S] iron-sulfur cluster + 2 S-Adenosyl-L-methionine + H+ + NAD+ + Octanoate (protein bound) -> [2Fe-2S] iron-sulfur cluster + 2 5'-Deoxyadenosine + 2 Fe2+ + Lipoate (protein bound) + 2 L-Methionine + NADH in the cytosol. Lipoate synthase, encoded by WP_050526331.1.
- [2Fe-2S] iron-sulfur cluster + S-Adenosyl-L-methionine + Dethiobiotin -> [2Fe-1S] desulfurated iron-sulfur cluster + Biotin + 5'-Deoxyadenosine + H+ + L-Methionine in the cytosol. Biotin synthase, no gene assigned.
- [2Fe-1S] desulfurated iron-sulfur cluster + ATP + H2O + SufBCD scaffold complex + SufSE with bound sulfur -> ADP + 5 H+ + Phosphate + SufBCD with bound [2Fe-2S] cluster + SufSE sulfur acceptor complex in the cytosol. SUF [2Fe-2S] regeneration, encoded by WP_050525482.1 and WP_050525485.1 and WP_050525486.1 and WP_050525487.1 and WP_050528613.1.
- ATP + FADH2 + 2 Fe2+ + H2O + SufBCD with bound [2Fe-2S] cluster + 2 SufSE with bound sulfur -> ADP + FAD + 7 H+ + Phosphate + SufBCD with two bound [2Fe-2S] clusters + 2 SufSE sulfur acceptor complex in the cytosol. SUF [2Fe-2S] Synthesis II, no gene assigned.
- FADH2 + 2 H+ + SufBCD with two bound [2Fe-2S] clusters -> FAD + SufBCD with bound [4Fe-4S] cluster in the cytosol. SUF [4Fe-4S] Reduction, encoded by WP_050525485.1 and WP_050525486.1 and WP_050525487.1.
- 4 H+ + SufBCD with bound [4Fe-4S] cluster -> [4Fe-4S] iron-sulfur cluster + SufBCD scaffold complex in the cytosol. SUF [4Fe-4S] Transfer, encoded by WP_050525485.1 and WP_050525486.1 and WP_050525487.1 and WP_050528234.1.
- 2 [4Fe-4S] iron-sulfur cluster + 2 H+ + Hydrogen peroxide -> 2 [3Fe-4S] damaged iron-sulfur cluster + 2 Fe3+ + 2 H2O in the cytosol. Iron-sulfur cluster damage (peroxide, spontaneous), spontaneous (no gene).
- [3Fe-4S] damaged iron-sulfur cluster + Fe2+ -> [4Fe-4S] iron-sulfur cluster in the cytosol. Iron-sulfur cluster repair, encoded by WP_050526069.1.
- L-Cysteine + SufSE sulfur acceptor complex -> L-Alanine + SufSE with bound sulfur in the cytosol. SUF Cysteine desulfuration, encoded by WP_050525482.1 and WP_050528613.1.
- 4 H+ + SufBCD with bound [2Fe-2S] cluster -> [2Fe-2S] iron-sulfur cluster + SufBCD scaffold complex in the cytosol. SUF [2Fe-2S] Transfer, encoded by WP_050525485.1 and WP_050525486.1 and WP_050525487.1 and WP_050528234.1.
- 5'-Deoxyadenosine + H2O -> 5'-deoxyribose + Adenine in the cytosol. 5'-deoxyadenosine nuclosidase, no gene assigned.
- Fe2+ + Protoporphyrin -> 2 H+ + Protoheme in the cytosol. Ferrochelatase (EC 4.99.1.1), encoded by WP_050526894.1.
- Fe2+ + Sirohydrochlorin -> 3 H+ + Siroheme in the cytosol. Sirohydrochlorin ferrochelatase (EC 4.99.1.4), encoded by WP_050528093.1.
- 3-Methyl-2-oxobutanoate + H2O + 5,10-Methylenetetrahydrofolate -> 2-Dehydropantoate + 5,6,7,8-Tetrahydrofolate in the cytosol. 3-methyl-2-oxobutanoate hydroxymethyltransferase (EC 2.1.2.11), encoded by WP_050527990.1.
- 2-Dehydropantoate + H+ + NADPH -> NADP+ + (R)-Pantoate in the cytosol. 2-dehydropantoate 2-reductase (EC 1.1.1.169), encoded by WP_050527358.1.
- Beta-Alanine + ATP + (R)-Pantoate -> AMP + H+ + (R)-Pantothenate + Diphosphate in the cytosol. Pantothenate synthase (EC 6.3.2.1), encoded by WP_083445087.1.
- ATP + (R)-Pantothenate -> D-4'-Phosphopantothenate + ADP + H+ in the cytosol. Pantothenate kinase (EC 2.7.1.33), encoded by WP_050528666.1.
- H2O + NAD+ -> AMP + 2 H+ + NMN in the cytosol. NAD diphosphatase (EC 3.6.1.9), encoded by WP_050528154.1 or WP_050528218.1.
- ATP + H+ + NMN -> NAD+ + Diphosphate in the cytosol. Nicotinamide-nucleotide adenylyltransferase (EC 2.7.7.18), encoded by WP_050527635.1.
- ATP + NAD+ -> ADP + H+ + NADP+ in the cytosol. NAD kinase (EC 2.7.1.23), encoded by WP_083444994.1.
- ATP + Deamino-NAD+ + Ammonium -> AMP + H+ + NAD+ + Diphosphate in the cytosol. NAD synthase (nh3) (EC 6.3.1.5), encoded by WP_050528733.1.
- H2O + Nicotinamide -> Nicotinate + Ammonium in the cytosol. Nicotinamidase (EC 3.5.1.19), encoded by WP_050525374.1.
- ATP + H2O + Nicotinate + 5-Phospho-alpha-D-ribose 1-diphosphate -> ADP + Nicotinate D-ribonucleotide + Phosphate + Diphosphate in the cytosol. Nicotinic acid mononucleotide pyrophosphorylase (EC 6.3.4.21), encoded by WP_050525396.1.
- N-((R)-4-Phosphopantothenoyl)-L-cysteine + H+ -> CO2 + Pantetheine 4'-phosphate in the cytosol. Phosphopantothenoylcysteine decarboxylase (EC 4.1.1.36), encoded by WP_050527742.1.
- ATP + H+ + Pantetheine 4'-phosphate -> Dephospho-CoA + Diphosphate in the cytosol. Pantetheine-phosphate adenylyltransferase (EC 2.7.7.3), encoded by WP_050527344.1.
- ATP + Dephospho-CoA -> ADP + CoA + H+ in the cytosol. Dephospho-CoA kinase (EC 2.7.1.24), encoded by WP_050527033.1.
- ATP + N Ribosylnicotinamide C11H15N2O5 -> ADP + H+ + NMN in the cytosol. Ribosylnicotinamide kinase (EC 2.7.1.22), encoded by WP_050527562.1.
- ATP + H+ + L-Serine <-> Diphosphate + L-seryl-AMP in the cytosol. (L-seryl)adenylate synthase, encoded by WP_050526982.1 or WP_050526994.1 or WP_050527543.1.
- Coproporphyrinogen III + 2 H+ + O2 -> 2 CO2 + 2 H2O + Protoporphyrinogen IX in the cytosol. Coproporphyrinogen oxidase (O2 required) (EC 1.3.3.3), encoded by WP_050528683.1.
- 1.5 O2 + Protoporphyrinogen IX -> 3 H2O + Protoporphyrin in the cytosol. Protoporphyrinogen oxidase (aerobic) (EC 1.3.3.4), encoded by WP_050527035.1 or WP_050527716.1.
- 2 S-Adenosyl-L-methionine + Coproporphyrinogen III -> 2 CO2 + 2 5'-Deoxyadenosine + 2 L-Methionine + Protoporphyrinogen IX in the cytosol. Oxygen Independent coproporphyrinogen-III oxidase (EC 1.3.99.22), encoded by WP_050527137.1 or WP_050528038.1.
- L-Glutamate 1-semialdehyde <-> 5-Amino-4-oxopentanoate in the cytosol. Glutamate-1-semialdehyde aminotransferase (EC 5.4.3.8), encoded by WP_050526989.1.
- 2 5-Amino-4-oxopentanoate -> H+ + 2 H2O + Porphobilinogen in the cytosol. Porphobilinogen synthase (EC 4.2.1.24), encoded by WP_050528706.1.
- H2O + 4 Porphobilinogen -> Hydroxymethylbilane + 4 Ammonium in the cytosol. Hydroxymethylbilane synthase (EC 4.3.1.8), encoded by WP_050527898.1.
- Hydroxymethylbilane -> H2O + Uroporphyrinogen III in the cytosol. Uroporphyrinogen-III synthase (EC 4.2.1.75), encoded by WP_050528093.1.
- 2 S-Adenosyl-L-methionine + Uroporphyrinogen III -> 2 S-Adenosyl-L-homocysteine + Dihydrosirohydrochlorin + H+ in the cytosol. Uroporphyrinogen methyltransferase (EC 2.1.1.107), encoded by WP_050525713.1 or WP_050528093.1.
- Dihydrosirohydrochlorin + NAD+ -> H+ + NADH + Sirohydrochlorin in the cytosol. Sirohydrochlorin dehydrogenase (NAD) (EC 1.3.1.76), encoded by WP_050528093.1.
- 4 H+ + Uroporphyrinogen III -> 4 CO2 + Coproporphyrinogen III in the cytosol. Uroporphyrinogen decarboxylase (uroporphyrinogen III) (EC 4.1.1.37), encoded by WP_050527897.1.
- L-Glutamyl-tRNA(Glu) + H+ + NADPH -> L-Glutamate 1-semialdehyde + NADP+ + TRNA (Glu) in the cytosol. Glutamyl-tRNA reductase (EC 1.2.1.70), no gene assigned.
- ATP + L-Glutamate + TRNA (Glu) -> AMP + L-Glutamyl-tRNA(Glu) + Diphosphate in the cytosol. Glutamyl-tRNA synthetase (EC 6.1.1.24), encoded by WP_050526352.1 or WP_050527769.1 or WP_050528222.1.

Genes: WP_050526642.1, WP_050526725.1, WP_050526120.1, WP_050526194.1, WP_050527356.1, WP_050526350.1, WP_050526141.1, WP_050528060.1, WP_050526349.1, WP_050528700.1, WP_050528683.1, WP_050527137.1, WP_050528038.1, WP_050526632.1, WP_050526966.1, WP_050527024.1, WP_050527979.1, WP_050525370.1, WP_050528242.1, WP_050528487.1, WP_050528476.1, WP_050526916.1, WP_050528059.1, WP_050525600.1, WP_083445076.1, WP_050525361.1, WP_050525825.1, WP_050527497.1, WP_050527914.1, WP_050527058.1, WP_050527967.1, WP_050527033.1, WP_050527358.1, WP_050528209.1, WP_050526876.1, WP_050527346.1, WP_050526997.1, WP_050527544.1, WP_050525628.1, WP_050526894.1, WP_050526069.1, WP_050525846.1, WP_050526989.1, WP_050525603.1, WP_050526352.1, WP_050527769.1, WP_050528222.1, WP_050528537.1, WP_050528640.1, WP_050526216.1, WP_050527286.1, WP_050528127.1, WP_050526637.1, WP_050527898.1, WP_050525404.1, WP_050527579.1, WP_050525638.1, WP_050527297.1, WP_050525488.1, WP_050528684.1, WP_083445042.1, WP_050526331.1, WP_050527325.1, WP_050526324.1, WP_050526451.1, WP_050527051.1, WP_050527990.1, WP_050528107.1, WP_050525937.1, WP_050525938.1, WP_050528154.1, WP_050528218.1, WP_083444994.1, WP_050528733.1, WP_050525396.1, WP_050527635.1, WP_050525374.1, WP_050526068.1, WP_050526096.1, WP_050526121.1, WP_083445087.1, WP_050526339.1, WP_050525605.1, WP_050527728.1, WP_050525883.1, WP_050528666.1, WP_050528706.1, WP_050527742.1, WP_050527035.1, WP_050527716.1, WP_050527344.1, WP_050528018.1, WP_050526946.1, WP_050526718.1, WP_050526633.1, WP_050527562.1, WP_050525482.1, WP_050525485.1, WP_050525486.1, WP_050525487.1, WP_050528613.1, WP_050528234.1, WP_050526982.1, WP_050526994.1, WP_050527543.1, WP_050528250.1, WP_050528093.1, WP_050527575.1, WP_083445093.1, WP_050525713.1, WP_050527897.1